Pyridoxine 5'-phosphate biosynthesis in Caenorhabditis tropicalis

Class: Cofactor biosynthesis. Proteins placed by automatic annotation (unreviewed entries).

Sub-pathway: pyridoxine 5'-phosphate from D-erythrose 4-phosphate
Step 3 of 5: phosphoserine transaminase (EC 2.6.1.52). Genes: A0A1I7U5Z9
  O-phospho-L-serine + 2-oxoglutarate = 3-phosphooxypyruvate + L-glutamate [RHEA:14329]
  4-(phosphooxy)-L-threonine + 2-oxoglutarate = (R)-3-hydroxy-2-oxo-4-phosphooxybutanoate + L-glutamate [RHEA:16573]
